L-tryptophan biosynthesis in Lentilactobacillus buchneri subsp. silagei CD034

Class: Amino-acid biosynthesis. Proteins placed by automatic annotation (unreviewed entries).

Sub-pathway: L-tryptophan from chorismate
Step 2 of 5: anthranilate phosphoribosyltransferase (EC 2.4.2.18). Genes: trpD (LBUCD034_2311, J9WB74)
  N-(5-phospho-beta-D-ribosyl)anthranilate + diphosphate = 5-phospho-alpha-D-ribose 1-diphosphate + anthranilate [RHEA:11768]
Step 3 of 5: phosphoribosylanthranilate isomerase (EC 5.3.1.24). Genes: trpF (LBUCD034_2313, J9W478)
  N-(5-phospho-beta-D-ribosyl)anthranilate = 1-(2-carboxyphenylamino)-1-deoxy-D-ribulose 5-phosphate [RHEA:21540]
Step 4 of 5: indole-3-glycerol-phosphate synthase (EC 4.1.1.48). Genes: trpC (LBUCD034_2312, J9W6S5)
  1-(2-carboxyphenylamino)-1-deoxy-D-ribulose 5-phosphate + H(+) = (1S,2R)-1-C-(indol-3-yl)glycerol 3-phosphate + CO2 + H2O [RHEA:23476]
Step 5 of 5: tryptophan synthase (EC 4.2.1.20). Genes: trpB (LBUCD034_2314, J9W4L4), trpA (LBUCD034_2315, J9W8X8)
  (1S,2R)-1-C-(indol-3-yl)glycerol 3-phosphate + L-serine = D-glyceraldehyde 3-phosphate + L-tryptophan + H2O [RHEA:10532]
